Pathway: Base excision repair - Paraglaciecola sp. T6c
KEGG pathway pat03410
Organism: Paraglaciecola sp. T6c (Prokaryotes > Bacteria > other Gammaproteobacteria > Paraglaciecola)
The steps and any description are KEGG's general ones. This genome's genes are matched to them by orthology.
Class: Genetic Information Processing > Replication and repair

[Genes]
Patl_2971: DNA-(apurinic or apyrimidinic site) lyase [K10773; EC 3.2.2.-, 4.2.99.18]
Patl_3577: Uracil-DNA glycosylase [K03648; EC 3.2.2.27]
Patl_0076: A/G-specific DNA-adenine glycosylase [K03575; EC 3.2.2.31]
Patl_0051: Formamidopyrimidine-DNA glycosylase / DNA-(apurinic or apyrimidinic site) lyase [K10563; EC 3.2.2.23, 4.2.99.18]
Patl_3875: DNA-O6-methylguanine--protein-cysteine S-methyltransferase / Transcriptional regulator Ada / DNA-3-methyladenine glycosylase II [K13529; EC 3.2.2.21]
Patl_0010: DNA-3-methyladenine glycosylase I [K01246; EC 3.2.2.20]
Patl_2648: Exodeoxyribonuclease III [K01142; EC 3.1.11.2]
Patl_0015: DNA polymerase I [K02335; EC 2.7.7.7]
Patl_3712: exonuclease RecJ [K07462; EC 3.1.-.-]
Patl_1776: DNA ligase, NAD-dependent [K01972; EC 6.5.1.2]
